EMBL GEMs Phaeobacter porticola P97: Transport, Inner Membrane
Organism: Phaeobacter porticola P97
102 reactions and 86 genes.
The model file names no subsystems; reactions are grouped by the subsystem or pathway that their identifiers have in BiGG, VMH, KEGG or MetaCyc, so a group may be only a fragment of its pathway.

- 2-Acyl-sn-glycero-3-phosphoethanolamine (n-C14:1) [periplasm] => 2-Acyl-sn-glycero-3-phosphoethanolamine (n-C14:1) [cytosol]. 2-Acyl-sn-glycero-3-phosphoethanolamine (n-C14:1) transporter via facilitated diffusion (periplasm), no gene assigned.
- H+ [periplasm] + 4-Hydroxybenzaldehyde [periplasm] => H+ [cytosol] + 4-Hydroxybenzaldehyde [cytosol]. 4-hydroxybenzoaldehyde transport in via proton symport  (periplasm), no gene assigned.
- H+ [periplasm] + 4-Hydroxyphenylacetate [periplasm] => H+ [cytosol] + 4-Hydroxyphenylacetate [cytosol]. 4 hydroxyphenylacetate transport in via proton symport periplasm, encoded by WP_072503910.1.
- Adenosine [periplasm] + H+ [periplasm] <=> Adenosine [cytosol] + H+ [cytosol]. Adenosine transport in via proton symport (periplasm), no gene assigned.
- ATP [cytosol] + H2O [cytosol] + D-Alanyl-D-alanine [periplasm] => ADP [cytosol] + D-Alanyl-D-alanine [cytosol] + H+ [cytosol] + Phosphate [cytosol]. D-alanyl-D-alanine (DalaDala) transport via ABC system (periplasm), encoded by (WP_014874732.1 and WP_027247283.1 and WP_072506636.1 and WP_072506637.1 and WP_072506640.1) or (WP_014874732.1 and WP_072506636.1 and WP_072506637.1 and WP_072506640.1 and WP_096740444.1) or (WP_072503858.1 and WP_072504646.1 and WP_072504647.1 and WP_072504648.1 and WP_096740444.1) or (WP_072506636.1 and WP_072506637.1 and WP_072506639.1 and WP_072506640.1 and WP_096740444.1).
- L-Arabinose [periplasm] + H+ [periplasm] <=> L-Arabinose [cytosol] + H+ [cytosol]. L-arabinose transport via proton symport (periplasm), encoded by WP_072504526.1.
- ATP [cytosol] + H2O [cytosol] + L-Aspartate [periplasm] => ADP [cytosol] + L-Aspartate [cytosol] + H+ [cytosol] + Phosphate [cytosol]. L-aspartate transport via ABC system (periplasm) (EC 3.6.3.21), encoded by WP_014878929.1 and WP_072503667.1 and WP_072503668.1 and WP_072503669.1.
- ATP [cytosol] + H2O [cytosol] + Butanesulfonate [periplasm] => ADP [cytosol] + Butanesulfonate [cytosol] + H+ [cytosol] + Phosphate [cytosol]. Butanesulfonate transport via ABC system (periplasm), no gene assigned.
- H+ [periplasm] + Benzaldehyde [periplasm] => H+ [cytosol] + Benzaldehyde [cytosol]. Benzaldehyde transport in via proton symport (periplasm), no gene assigned.
- Catechol [periplasm] <=> Catechol [cytosol]. Catechol transport via diffusion   periplasm, no gene assigned.
- ATP [cytosol] + H2O [cytosol] + Cys-Gly [periplasm] => ADP [cytosol] + Cys-Gly [cytosol] + H+ [cytosol] + Phosphate [cytosol]. L-Cysteinylglycine (Cys-Gly) transport via ABC system (periplasm), encoded by (WP_014874732.1 and WP_027247283.1 and WP_072506636.1 and WP_072506637.1 and WP_072506640.1) or (WP_014874732.1 and WP_072506636.1 and WP_072506637.1 and WP_072506640.1 and WP_096740444.1) or (WP_072506636.1 and WP_072506637.1 and WP_072506639.1 and WP_072506640.1 and WP_096740444.1).
- Choline [periplasm] + H+ [periplasm] => Choline [cytosol] + H+ [cytosol]. Choline transport via proton symport (periplasm), encoded by WP_072506534.1.
- CO2 [periplasm] <=> CO2 [cytosol]. CO2 transporter via diffusion (periplasm), spontaneous (no gene).
- Cytidine [periplasm] + H+ [periplasm] <=> Cytidine [cytosol] + H+ [cytosol]. Cytidine transport in via proton symport (periplasm), no gene assigned.
- D-Alanine [periplasm] + H+ [periplasm] => D-Alanine [cytosol] + H+ [cytosol]. D-alanine transport in via proton symport (periplasm), no gene assigned.
- ATP [cytosol] + H2O [cytosol] + Ethanesulfonate [periplasm] => ADP [cytosol] + Ethanesulfonate [cytosol] + H+ [cytosol] + Phosphate [cytosol]. Ethanesulfonate transport via ABC system (periplasm), no gene assigned.
- Ethanol [periplasm] <=> Ethanol [cytosol]. Ethanol reversible transport via diffusion (periplasm), spontaneous (no gene).
- ATP [cytosol] + CoA [cytosol] + H+ [periplasm] + Isobutyrate [periplasm] => AMP [cytosol] + H+ [cytosol] + Diphosphate [cytosol] + Isobutyryl-CoA [cytosol]. Fatty-acid--CoA ligase (isobutanoate transport via vectoral Co-A coupling), encoded by WP_072504427.1.
- ATP [cytosol] + CoA [cytosol] + Butyrate (n-C4:0) [periplasm] + H+ [periplasm] => AMP [cytosol] + Butanoyl-CoA [cytosol] + H+ [cytosol] + Diphosphate [cytosol]. Fatty-acid--CoA ligase (butanoate transport via vectoral Co-A coupling), encoded by WP_072504427.1.
- ATP [cytosol] + CoA [cytosol] + H+ [periplasm] + 3-Methylbutanoic acid [periplasm] => AMP [cytosol] + H+ [cytosol] + Diphosphate [cytosol] + Isovaleryl-CoA [cytosol]. Fatty-acid--CoA ligase (isovalerate transport via vectoral Co-A coupling), encoded by WP_072504427.1.
- ATP [cytosol] + Enterochelin [cytosol] + H2O [cytosol] => ADP [cytosol] + H+ [cytosol] + Phosphate [cytosol] + Enterochelin [periplasm]. Enterochelin transport2 via ABC system periplasm, encoded by WP_072503790.1.
- ATP [cytosol] + H2O [cytosol] + Sn-Glycero-3-phosphocholine [periplasm] => ADP [cytosol] + Sn-Glycero-3-phosphocholine [cytosol] + H+ [cytosol] + Phosphate [cytosol]. Sn-glycerol-3-phosphocholine transport via ABC system (periplasm), encoded by (WP_072505797.1 and WP_072505798.1 and WP_072505799.1 and WP_072505800.1) or (WP_072505798.1 and WP_072505799.1 and WP_072505800.1 and WP_072506877.1).
- ATP [cytosol] + H2O [cytosol] + Sn-Glycero-3-phosphoethanolamine [periplasm] => ADP [cytosol] + Sn-Glycero-3-phosphoethanolamine [cytosol] + H+ [cytosol] + Phosphate [cytosol]. Sn-glycerol-3-phosphoethanolamine transport via ABC system (periplasm), encoded by (WP_072505797.1 and WP_072505798.1 and WP_072505799.1 and WP_072505800.1) or (WP_072505798.1 and WP_072505799.1 and WP_072505800.1 and WP_072506877.1).
- ATP [cytosol] + H2O [cytosol] + Glycerophosphoglycerol [periplasm] => ADP [cytosol] + Glycerophosphoglycerol [cytosol] + H+ [cytosol] + Phosphate [cytosol]. Sn-glycerol-3-phosphoglycerol transport via ABC system (periplasm), encoded by (WP_072505797.1 and WP_072505798.1 and WP_072505799.1 and WP_072505800.1) or (WP_072505798.1 and WP_072505799.1 and WP_072505800.1 and WP_072506877.1).
- ATP [cytosol] + H2O [cytosol] + Sn-Glycero-3-phospho-1-inositol [periplasm] => ADP [cytosol] + Sn-Glycero-3-phospho-1-inositol [cytosol] + H+ [cytosol] + Phosphate [cytosol]. Sn-glycerol-3-phosphoethanolamine transport via ABC system (periplasm), encoded by (WP_072505797.1 and WP_072505798.1 and WP_072505799.1 and WP_072505800.1) or (WP_072505798.1 and WP_072505799.1 and WP_072505800.1 and WP_072506877.1).
- ATP [cytosol] + H2O [cytosol] + Glycerophosphoserine [periplasm] => ADP [cytosol] + Glycerophosphoserine [cytosol] + H+ [cytosol] + Phosphate [cytosol]. Sn-glycerol-3-phosphoserine transport via ABC system (periplasm), encoded by (WP_072505797.1 and WP_072505798.1 and WP_072505799.1 and WP_072505800.1) or (WP_072505798.1 and WP_072505799.1 and WP_072505800.1 and WP_072506877.1).
- ATP [cytosol] + H2O [cytosol] + D-Glucose [periplasm] => ADP [cytosol] + D-Glucose [cytosol] + H+ [cytosol] + Phosphate [cytosol]. D-glucose transport via ABC system (periplasm) (EC 3.6.3.17), encoded by WP_072505262.1 and WP_072505263.1 and WP_072505797.1 and WP_072506874.1.
- ATP [cytosol] + H2O [cytosol] + L-Glutamate [periplasm] => ADP [cytosol] + L-Glutamate [cytosol] + H+ [cytosol] + Phosphate [cytosol]. L-glutamate transport via ABC system (periplasm) (EC 3.6.3.21), encoded by WP_014878929.1 and WP_072503667.1 and WP_072503668.1 and WP_072503669.1.
- L-Glutamate [periplasm] + Sodium [periplasm] => L-Glutamate [cytosol] + Sodium [cytosol]. Na+/glutamate symport (periplasm), encoded by WP_072505475.1.
- ATP [cytosol] + H2O [cytosol] + Glycerol 2-phosphate [periplasm] => ADP [cytosol] + Glycerol 2-phosphate [cytosol] + H+ [cytosol] + Phosphate [cytosol]. Sn-Glycerol 2-phosphate transport via ABC system (periplasm), encoded by (WP_072505797.1 and WP_072505798.1 and WP_072505799.1 and WP_072505800.1) or (WP_072505798.1 and WP_072505799.1 and WP_072505800.1 and WP_072506877.1).
- ATP [cytosol] + H2O [cytosol] + Glycerol 3-phosphate [periplasm] => ADP [cytosol] + Glycerol 3-phosphate [cytosol] + H+ [cytosol] + Phosphate [cytosol]. Sn-Glycerol 3-phosphate transport via ABC system (periplasm) (EC 3.6.3.20), encoded by (WP_072505797.1 and WP_072505798.1 and WP_072505799.1 and WP_072505800.1) or (WP_072505798.1 and WP_072505799.1 and WP_072505800.1 and WP_072506877.1).
- Glycerol [cytosol] <=> Glycerol [periplasm]. Glycerol transport via channel (periplasm), spontaneous (no gene).
- Guanine [periplasm] <=> Guanine [cytosol]. Guanine transport via diffusion (periplasm), no gene assigned.
- H2O [periplasm] <=> H2O [cytosol]. H2O transport via diffusion (periplasm), encoded by WP_072504531.1 (can also be spontaneous).
- H2 [periplasm] <=> H2 [cytosol]. Hydrogen transport diffusion (periplasm), spontaneous (no gene).
- H+ [periplasm] + Hexanoate (n-C6:0) [periplasm] <=> H+ [cytosol] + Hexanoate (n-C6:0) [cytosol]. Hexanoate transport via proton symport, reversible (periplasm), no gene assigned.
- ATP [cytosol] + H2O [cytosol] + L-Histidine [periplasm] => ADP [cytosol] + H+ [cytosol] + L-Histidine [cytosol] + Phosphate [cytosol]. L-histidine transport via ABC system (periplasm) (EC 3.6.3.21), encoded by (WP_072504821.1 and WP_072505393.1) or (WP_014878929.1 and WP_072503667.1 and WP_072503668.1 and WP_072503669.1) or (WP_072504254.1 and WP_072506713.1 and WP_072506738.1 and WP_083570451.1) or (WP_014874700.1 and WP_014880018.1 and WP_072504618.1 and WP_072504619.1 and WP_072504620.1).
- ATP [cytosol] + H2O [cytosol] + L-Isoleucine [periplasm] => ADP [cytosol] + H+ [cytosol] + L-Isoleucine [cytosol] + Phosphate [cytosol]. L-isoleucine transport via ABC system (periplasm), encoded by (WP_014878929.1 and WP_072503667.1 and WP_072503668.1 and WP_072503669.1) or (WP_027247504.1 and WP_072503484.1 and WP_072503485.1 and WP_072505940.1 and WP_072506571.1) or (WP_072503483.1 and WP_072503484.1 and WP_072503486.1 and WP_072503488.1 and WP_096740462.1) or (WP_072503485.1 and WP_072504619.1 and WP_072504664.1 and WP_072505940.1 and WP_072506571.1) or (WP_072504347.1 and WP_072504619.1 and WP_072504664.1 and WP_072506571.1 and WP_096740462.1).
- ATP [cytosol] + H2O [cytosol] + Isethionic acid [periplasm] => ADP [cytosol] + H+ [cytosol] + Isethionic acid [cytosol] + Phosphate [cytosol]. Isethionate transport via ABC system (periplasm), no gene assigned.
- ATP [cytosol] + H2O [cytosol] + KDO(2)-lipid IV(A) [cytosol] => ADP [cytosol] + H+ [cytosol] + Phosphate [cytosol] + KDO(2)-lipid IV(A) [periplasm]. KDO(2)-lipid IV A transport via ABC system (periplasm), encoded by WP_072505114.1 or WP_072506113.1 or WP_072506394.1.
- ATP [cytosol] + H2O [cytosol] + L-Leucine [periplasm] => ADP [cytosol] + H+ [cytosol] + L-Leucine [cytosol] + Phosphate [cytosol]. L-leucine transport via ABC system (periplasm), encoded by (WP_014878929.1 and WP_072503667.1 and WP_072503668.1 and WP_072503669.1) or (WP_027247504.1 and WP_072503484.1 and WP_072503485.1 and WP_072505940.1) or (WP_014874700.1 and WP_014880018.1 and WP_072504618.1 and WP_072504619.1 and WP_072504620.1) or (WP_027247504.1 and WP_072503484.1 and WP_072503485.1 and WP_072505940.1 and WP_072506571.1) or (WP_072503483.1 and WP_072503484.1 and WP_072503486.1 and WP_072503488.1 and WP_096740462.1) or (WP_072503485.1 and WP_072504619.1 and WP_072504664.1 and WP_072505940.1 and WP_072506571.1) or (WP_072504345.1 and WP_072504619.1 and WP_072504664.1 and WP_072505940.1 and WP_072506571.1) or (WP_072504347.1 and WP_072504619.1 and WP_072504664.1 and WP_072506571.1 and WP_096740462.1).
- Methanol [periplasm] <=> Methanol [cytosol]. Methanol reversible transport via diffusion (periplasm), spontaneous (no gene).
- ATP [cytosol] + H2O [cytosol] + L-Methionine [periplasm] => ADP [cytosol] + H+ [cytosol] + L-Methionine [cytosol] + Phosphate [cytosol]. L-methionine transport via ABC system (periplasm), encoded by WP_014878929.1 and WP_072503667.1 and WP_072503668.1 and WP_072503669.1.
- ATP [cytosol] + H2O [cytosol] + Ornithine [periplasm] => ADP [cytosol] + H+ [cytosol] + Ornithine [cytosol] + Phosphate [cytosol]. Ornithine transport via ABC system (periplasm) (EC 3.6.3.21), encoded by (WP_072504254.1 and WP_072506713.1 and WP_072506738.1) or (WP_072504254.1 and WP_072504818.1 and WP_072506713.1 and WP_072506738.1) or (WP_072504254.1 and WP_072506713.1 and WP_072506738.1 and WP_083570451.1).
- Formate [cytosol] + Oxalate [periplasm] <=> Oxalate [cytosol] + Formate [periplasm]. Oxalate:Formate antiporter (periplasm), encoded by WP_072505489.1.
- ATP [cytosol] + H2O [cytosol] + 1,2-didodecanoyl-sn-glycerol 3-phosphate [cytosol] => ADP [cytosol] + H+ [cytosol] + Phosphate [cytosol] + 1,2-didodecanoyl-sn-glycerol 3-phosphate [periplasm]. Phosphatidate transport via ABC system (n-C12:0, periplasm), encoded by WP_072505114.1 or WP_072506113.1 or WP_072506394.1 or WP_072506432.1.
- ATP [cytosol] + H2O [cytosol] + 1,2-ditetradecanoyl-sn-glycerol 3-phosphate [cytosol] => ADP [cytosol] + H+ [cytosol] + Phosphate [cytosol] + 1,2-ditetradecanoyl-sn-glycerol 3-phosphate [periplasm]. Phosphatidate transport via ABC system (n-C14:0, periplasm), encoded by WP_072505114.1 or WP_072506113.1 or WP_072506394.1 or WP_072506432.1.
- ATP [cytosol] + H2O [cytosol] + 1,2-ditetradec-7-enoyl-sn-glycerol 3-phosphate [cytosol] => ADP [cytosol] + H+ [cytosol] + Phosphate [cytosol] + 1,2-ditetradec-7-enoyl-sn-glycerol 3-phosphate [periplasm]. Phosphatidate transport via ABC system (n-C14:1, periplasm), encoded by WP_072505114.1 or WP_072506113.1 or WP_072506394.1 or WP_072506432.1.
- ATP [cytosol] + H2O [cytosol] + 1,2-dihexadecanoyl-sn-glycerol 3-phosphate [cytosol] => ADP [cytosol] + H+ [cytosol] + Phosphate [cytosol] + 1,2-dihexadecanoyl-sn-glycerol 3-phosphate [periplasm]. Phosphatidate transport via ABC system (n-C16:0, periplasm), encoded by WP_072505114.1 or WP_072506113.1 or WP_072506394.1 or WP_072506432.1.
- ATP [cytosol] + H2O [cytosol] + 1,2-dihexadec-9-enoyl-sn-glycerol 3-phosphate [cytosol] => ADP [cytosol] + H+ [cytosol] + Phosphate [cytosol] + 1,2-dihexadec-9-enoyl-sn-glycerol 3-phosphate [periplasm]. Phosphatidate transport via ABC system (n-C16:1, periplasm), encoded by WP_072505114.1 or WP_072506113.1 or WP_072506394.1 or WP_072506432.1.
- ATP [cytosol] + H2O [cytosol] + 1,2-dioctadecanoyl-sn-glycerol 3-phosphate [cytosol] => ADP [cytosol] + H+ [cytosol] + Phosphate [cytosol] + 1,2-dioctadecanoyl-sn-glycerol 3-phosphate [periplasm]. Phosphatidate transport via ABC system (n-C18:0, periplasm), encoded by WP_072505114.1 or WP_072506113.1 or WP_072506394.1 or WP_072506432.1.
- ATP [cytosol] + H2O [cytosol] + 1,2-dioctadec-11-enoyl-sn-glycerol 3-phosphate [cytosol] => ADP [cytosol] + H+ [cytosol] + Phosphate [cytosol] + 1,2-dioctadec-11-enoyl-sn-glycerol 3-phosphate [periplasm]. Phosphatidate transport via ABC system (n-C18:1, periplasm), encoded by WP_072505114.1 or WP_072506113.1 or WP_072506394.1 or WP_072506432.1.
- Sodium [periplasm] + Phenylacetic acid [periplasm] <=> Sodium [cytosol] + Phenylacetic acid [cytosol]. Phenylacetic acid transport via sodium symport MSF, no gene assigned.
- ATP [cytosol] + H2O [cytosol] + Phosphatidylethanolamine (didodecanoyl, n-C12:0) [cytosol] => ADP [cytosol] + H+ [cytosol] + Phosphate [cytosol] + Phosphatidylethanolamine (didodecanoyl, n-C12:0) [periplasm]. Phosphatidylethanolamine transport via ABC system (n-C12:0, periplasm), encoded by WP_072505114.1 or WP_072506113.1 or WP_072506394.1 or WP_072506432.1.
- ATP [cytosol] + H2O [cytosol] + Phosphatidylethanolamine (ditetradecanoyl, n-C14:0) [cytosol] => ADP [cytosol] + H+ [cytosol] + Phosphate [cytosol] + Phosphatidylethanolamine (ditetradecanoyl, n-C14:0) [periplasm]. Phosphatidylethanolamine transport via ABC system (n-C14:0, periplasm), encoded by WP_072505114.1 or WP_072506113.1 or WP_072506394.1 or WP_072506432.1.
- ATP [cytosol] + H2O [cytosol] + Phosphatidylethanolamine (ditetradec-7-enoyl, n-C14:1) [cytosol] => ADP [cytosol] + H+ [cytosol] + Phosphate [cytosol] + Phosphatidylethanolamine (ditetradec-7-enoyl, n-C14:1) [periplasm]. Phosphatidylethanolamine transport via ABC system (n-C14:1, periplasm), encoded by WP_072505114.1 or WP_072506113.1 or WP_072506394.1 or WP_072506432.1.
- ATP [cytosol] + H2O [cytosol] + Phosphatidylethanolamine (dihexadecanoyl, n-C16:0) [cytosol] => ADP [cytosol] + H+ [cytosol] + Phosphate [cytosol] + Phosphatidylethanolamine (dihexadecanoyl, n-C16:0) [periplasm]. Phosphatidylethanolamine transport via ABC system (n-C16:0, periplasm), encoded by WP_072505114.1 or WP_072506113.1 or WP_072506394.1 or WP_072506432.1.
- ATP [cytosol] + H2O [cytosol] + Phosphatidylethanolamine (dihexadec-9enoyl, n-C16:1) [cytosol] => ADP [cytosol] + H+ [cytosol] + Phosphate [cytosol] + Phosphatidylethanolamine (dihexadec-9enoyl, n-C16:1) [periplasm]. Phosphatidylethanolamine transport via ABC system (n-C16:1, periplasm), encoded by WP_072505114.1 or WP_072506113.1 or WP_072506394.1 or WP_072506432.1.
- ATP [cytosol] + H2O [cytosol] + Phosphatidylethanolamine (dioctadecanoyl, n-C18:0) [cytosol] => ADP [cytosol] + H+ [cytosol] + Phosphate [cytosol] + Phosphatidylethanolamine (dioctadecanoyl, n-C18:0) [periplasm]. Phosphatidylethanolamine transport via ABC system (n-C18:0, periplasm), encoded by WP_072505114.1 or WP_072506113.1 or WP_072506394.1 or WP_072506432.1.
- ATP [cytosol] + H2O [cytosol] + Phosphatidylethanolamine (dioctadec-11-enoyl, n-C18:1) [cytosol] => ADP [cytosol] + H+ [cytosol] + Phosphate [cytosol] + Phosphatidylethanolamine (dioctadec-11-enoyl, n-C18:1) [periplasm]. Phosphatidylethanolamine transport via ABC system (n-C18:1, periplasm), encoded by WP_072505114.1 or WP_072506113.1 or WP_072506394.1 or WP_072506432.1.
- ATP [cytosol] + H2O [cytosol] + Phosphatidylglycerol (didodecanoyl, n-C12:0) [cytosol] => ADP [cytosol] + H+ [cytosol] + Phosphate [cytosol] + Phosphatidylglycerol (didodecanoyl, n-C12:0) [periplasm]. Phosphatidylglycerol transport via ABC system (n-C12:0, periplasm), encoded by WP_072505114.1 or WP_072506113.1 or WP_072506394.1 or WP_072506432.1.
- ATP [cytosol] + H2O [cytosol] + Phosphatidylglycerol (ditetradecanoyl, n-C14:0) [cytosol] => ADP [cytosol] + H+ [cytosol] + Phosphate [cytosol] + Phosphatidylglycerol (ditetradecanoyl, n-C14:0) [periplasm]. Phosphatidylglycerol transport via ABC system (n-C14:0, periplasm), encoded by WP_072505114.1 or WP_072506113.1 or WP_072506394.1 or WP_072506432.1.
- ATP [cytosol] + H2O [cytosol] + Phosphatidylglycerol (ditetradec-7-enoyl, n-C14:1) [cytosol] => ADP [cytosol] + H+ [cytosol] + Phosphate [cytosol] + Phosphatidylglycerol (ditetradec-7-enoyl, n-C14:1) [periplasm]. Phosphatidylglycerol transport via ABC system (n-C14:1, periplasm), encoded by WP_072505114.1 or WP_072506113.1 or WP_072506394.1 or WP_072506432.1.
- ATP [cytosol] + H2O [cytosol] + Phosphatidylglycerol (dihexadecanoyl, n-C16:0) [cytosol] => ADP [cytosol] + H+ [cytosol] + Phosphate [cytosol] + Phosphatidylglycerol (dihexadecanoyl, n-C16:0) [periplasm]. Phosphatidylglycerol transport via ABC system (n-C16:0, periplasm), encoded by WP_072505114.1 or WP_072506113.1 or WP_072506394.1 or WP_072506432.1.
- ATP [cytosol] + H2O [cytosol] + Phosphatidylglycerol (dihexadec-9-enoyl, n-C16:1) [cytosol] => ADP [cytosol] + H+ [cytosol] + Phosphate [cytosol] + Phosphatidylglycerol (dihexadec-9-enoyl, n-C16:1) [periplasm]. Phosphatidylglycerol transport via ABC system (n-C16:1, periplasm), encoded by WP_072505114.1 or WP_072506113.1 or WP_072506394.1 or WP_072506432.1.
- ATP [cytosol] + H2O [cytosol] + Phosphatidylglycerol (dioctadecanoyl, n-C18:0) [cytosol] => ADP [cytosol] + H+ [cytosol] + Phosphate [cytosol] + Phosphatidylglycerol (dioctadecanoyl, n-C18:0) [periplasm]. Phosphatidylglycerol transport via ABC system (n-C18:0, periplasm), encoded by WP_072505114.1 or WP_072506113.1 or WP_072506394.1 or WP_072506432.1.
- ATP [cytosol] + H2O [cytosol] + Phosphatidylglycerol (dioctadec-11-enoyl, n-C18:1) [cytosol] => ADP [cytosol] + H+ [cytosol] + Phosphate [cytosol] + Phosphatidylglycerol (dioctadec-11-enoyl, n-C18:1) [periplasm]. Phosphatidylglycerol transport via ABC system (n-C18:1, periplasm), encoded by WP_072505114.1 or WP_072506113.1 or WP_072506394.1 or WP_072506432.1.
- ATP [cytosol] + H2O [cytosol] + Phosphatidylglycerophosphate (didodecanoyl, n-C12:0) [cytosol] => ADP [cytosol] + H+ [cytosol] + Phosphate [cytosol] + Phosphatidylglycerophosphate (didodecanoyl, n-C12:0) [periplasm]. Phosphatidylglycerophosphate transport via ABC system (n-C12:0, periplasm), encoded by WP_072505114.1 or WP_072506113.1 or WP_072506394.1 or WP_072506432.1.
- ATP [cytosol] + H2O [cytosol] + Phosphatidylglycerophosphate (ditetradecanoyl, n-C14:0) [cytosol] => ADP [cytosol] + H+ [cytosol] + Phosphate [cytosol] + Phosphatidylglycerophosphate (ditetradecanoyl, n-C14:0) [periplasm]. Phosphatidylglycerophosphate transport via ABC system (n-C14:0, periplasm), encoded by WP_072505114.1 or WP_072506113.1 or WP_072506394.1 or WP_072506432.1.
- ATP [cytosol] + H2O [cytosol] + Phosphatidylglycerophosphate (ditetradec-7-enoyl, n-C14:1) [cytosol] => ADP [cytosol] + H+ [cytosol] + Phosphate [cytosol] + Phosphatidylglycerophosphate (ditetradec-7-enoyl, n-C14:1) [periplasm]. Phosphatidylglycerophosphate transport via ABC system (n-C14:1, periplasm), encoded by WP_072505114.1 or WP_072506113.1 or WP_072506394.1 or WP_072506432.1.
- ATP [cytosol] + H2O [cytosol] + Phosphatidylglycerophosphate (dihexadecanoyl, n-C16:0) [cytosol] => ADP [cytosol] + H+ [cytosol] + Phosphate [cytosol] + Phosphatidylglycerophosphate (dihexadecanoyl, n-C16:0) [periplasm]. Phosphatidylglycerophosphate transport via ABC system (n-C16:0, periplasm), encoded by WP_072505114.1 or WP_072506113.1 or WP_072506394.1 or WP_072506432.1.
- ATP [cytosol] + H2O [cytosol] + Phosphatidylglycerophosphate (dihexadec-9-enoyl, n-C16:1) [cytosol] => ADP [cytosol] + H+ [cytosol] + Phosphate [cytosol] + Phosphatidylglycerophosphate (dihexadec-9-enoyl, n-C16:1) [periplasm]. Phosphatidylglycerophosphate transport via ABC system (n-C16:1, periplasm), encoded by WP_072505114.1 or WP_072506113.1 or WP_072506394.1 or WP_072506432.1.
- ATP [cytosol] + H2O [cytosol] + Phosphatidylglycerophosphate (dioctadecanoyl, n-C18:0) [cytosol] => ADP [cytosol] + H+ [cytosol] + Phosphate [cytosol] + Phosphatidylglycerophosphate (dioctadecanoyl, n-C18:0) [periplasm]. Phosphatidylglycerophosphate transport via ABC system (n-C18:0, periplasm), encoded by WP_072505114.1 or WP_072506113.1 or WP_072506394.1 or WP_072506432.1.
- ATP [cytosol] + H2O [cytosol] + Phosphatidylglycerophosphate (dioctadec-11-enoyl, n-C18:1) [cytosol] => ADP [cytosol] + H+ [cytosol] + Phosphate [cytosol] + Phosphatidylglycerophosphate (dioctadec-11-enoyl, n-C18:1) [periplasm]. Phosphatidylglycerophosphate transport via ABC system (n-C18:1, periplasm), encoded by WP_072505114.1 or WP_072506113.1 or WP_072506394.1 or WP_072506432.1.
- 3 Sodium [periplasm] + Phosphate [periplasm] => 3 Sodium [cytosol] + Phosphate [cytosol]. Phosphate transport in via three Na+ symporter (periplasm), encoded by WP_072503440.1.
- Sodium [periplasm] + Propionate (n-C3:0) [periplasm] => Sodium [cytosol] + Propionate (n-C3:0) [cytosol]. Na+/Propionate symporter (periplasm), no gene assigned.
- ATP [cytosol] + H2O [cytosol] + L-Proline [periplasm] => ADP [cytosol] + H+ [cytosol] + Phosphate [cytosol] + L-Proline [cytosol]. L-proline transport via ABC system (periplasm), encoded by (WP_014878929.1 and WP_072503667.1 and WP_072503668.1 and WP_072503669.1) or (WP_014874700.1 and WP_014880018.1 and WP_072504618.1 and WP_072504619.1 and WP_072504620.1).
- ATP [cytosol] + H2O [cytosol] + L-Prolinylglycine [periplasm] => ADP [cytosol] + H+ [cytosol] + Phosphate [cytosol] + L-Prolinylglycine [cytosol]. L-Prolinylglycine (Pro-Gly) transport via ABC system (periplasm), encoded by (WP_014874732.1 and WP_027247283.1 and WP_072506636.1 and WP_072506637.1 and WP_072506640.1) or (WP_014874732.1 and WP_072506636.1 and WP_072506637.1 and WP_072506640.1 and WP_096740444.1) or (WP_072506636.1 and WP_072506637.1 and WP_072506639.1 and WP_072506640.1 and WP_096740444.1).
- ATP [cytosol] + H2O [cytosol] + Putrescine [periplasm] => ADP [cytosol] + H+ [cytosol] + Phosphate [cytosol] + Putrescine [cytosol]. Putrescine transport via ABC system (periplasm) (EC 3.6.3.31), encoded by WP_072506160.1 or (WP_072506155.1 and WP_072506156.1 and WP_072506157.1 and WP_072506553.1) or (WP_072506155.1 and WP_072506156.1 and WP_072506159.1 and WP_072506553.1) or (WP_072506160.1 and WP_072506163.1 and WP_072506799.1 and WP_072506847.1).
- ATP [cytosol] + H2O [cytosol] + Salmochelin-S4 [cytosol] => ADP [cytosol] + H+ [cytosol] + Phosphate [cytosol] + Salmochelin-S4 [periplasm]. Salmochelin S4 transport via ABC system periplasm, encoded by WP_072503790.1.
- ATP [cytosol] + H2O [cytosol] + Spermidine [periplasm] => ADP [cytosol] + H+ [cytosol] + Phosphate [cytosol] + Spermidine [cytosol]. Spermidine transport via ABC system (periplasm) (EC 3.6.3.31), encoded by WP_072506160.1 and WP_072506163.1 and WP_072506799.1 and WP_072506847.1.
- ATP [cytosol] + H2O [cytosol] + Sulfoacetate [periplasm] => ADP [cytosol] + H+ [cytosol] + Phosphate [cytosol] + Sulfoacetate [cytosol]. Sulfoacetate transport via ABC system (periplasm), no gene assigned.
- D-tartrate [periplasm] <=> D-tartrate [cytosol]. D Tartrate facilitated transport periplasm, no gene assigned.
- ATP [cytosol] + H2O [cytosol] + Taurine [periplasm] => ADP [cytosol] + H+ [cytosol] + Phosphate [cytosol] + Taurine [cytosol]. Taurine transport via ABC system (periplasm) (EC 3.6.3.36), no gene assigned.
- H+ [periplasm] + 4-Hydroxybenzoate [periplasm] <=> 4-Hydroxybenzoate [cytosol] + H+ [cytosol]. UHBZ1t LPAREN pp RPAREN, no gene assigned.
- Urea [periplasm] <=> Urea [cytosol]. Urea transport via facilitate diffusion (periplasm), no gene assigned.
- ATP [cytosol] + H2O [cytosol] + L-Valine [periplasm] => ADP [cytosol] + H+ [cytosol] + Phosphate [cytosol] + L-Valine [cytosol]. L-valine transport via ABC system (periplasm), encoded by (WP_014878929.1 and WP_072503667.1 and WP_072503668.1 and WP_072503669.1) or (WP_027247504.1 and WP_072503484.1 and WP_072503485.1 and WP_072505940.1 and WP_072506571.1) or (WP_072503483.1 and WP_072503484.1 and WP_072503486.1 and WP_072503488.1 and WP_096740462.1) or (WP_072503485.1 and WP_072504619.1 and WP_072504664.1 and WP_072505940.1 and WP_072506571.1) or (WP_072504347.1 and WP_072504619.1 and WP_072504664.1 and WP_072506571.1 and WP_096740462.1).
- ATP [cytosol] + H2O [cytosol] + D-Xylose [periplasm] => ADP [cytosol] + H+ [cytosol] + Phosphate [cytosol] + D-Xylose [cytosol]. D-xylose transport via ABC system (periplasm), encoded by WP_072505687.1 and WP_072506592.1 and WP_072506593.1.
- ATP [cytosol] + H2O [cytosol] + L-Arginine [periplasm] => ADP [cytosol] + L-Arginine [cytosol] + H+ [cytosol] + Phosphate [cytosol]. L-arginine transport via ABC system (periplasm) (EC 3.6.3.21), encoded by (WP_072504821.1 and WP_072505393.1) or (WP_072504254.1 and WP_072506713.1 and WP_072506738.1) or (WP_014878929.1 and WP_072503667.1 and WP_072503668.1 and WP_072503669.1) or (WP_072504254.1 and WP_072504818.1 and WP_072506713.1 and WP_072506738.1) or (WP_072504254.1 and WP_072506713.1 and WP_072506738.1 and WP_083570451.1).
- L-Arginine [cytosol] + H+ [periplasm] => H+ [cytosol] + L-Arginine [periplasm]. L-arginine transport out via proton antiport (cytoplasm to periplasm), encoded by WP_072505023.1.
- ATP [cytosol] + H2O [cytosol] + L-Cysteine [periplasm] => ADP [cytosol] + L-Cysteine [cytosol] + H+ [cytosol] + Phosphate [cytosol]. L-cysteine uptake via ABC system (periplasm) (EC 3.6.3.21), encoded by WP_014876603.1 and WP_072506952.1 and WP_072506953.1.
- L-Cysteine [cytosol] => L-Cysteine [periplasm]. L-cysteine export via facilitated transport, encoded by WP_072503694.1 or WP_072504241.1.
- H+ [periplasm] + D Arabinose [periplasm] => H+ [cytosol] + D Arabinose [cytosol]. D-arabinose transport via proton symport (periplasm), encoded by WP_072504526.1.
- H+ [periplasm] + D Arabinose [cytosol] => H+ [cytosol] + D Arabinose [periplasm]. D-arabinose transport via proton antiport (periplasm), encoded by WP_072504204.1.
- ATP [cytosol] + Reduced glutathione [cytosol] + H2O [cytosol] => ADP [cytosol] + H+ [cytosol] + Phosphate [cytosol] + Reduced glutathione [periplasm]. Glutathione export via ABC system (cytoplasm to periplasm), no gene assigned.
- ATP [cytosol] + H2O [cytosol] + Reduced glutathione [periplasm] => ADP [cytosol] + Reduced glutathione [cytosol] + H+ [cytosol] + Phosphate [cytosol]. Reduced glutathione via ABC system (periplasm), encoded by (WP_027247283.1 and WP_072503375.1 and WP_072503377.1 and WP_072504120.1) or (WP_072503374.1 and WP_072503375.1 and WP_072503377.1 and WP_072504120.1).
- Lactose [cytosol] + H+ [periplasm] => H+ [cytosol] + Lactose [periplasm]. Lactose transport via proton aniport (periplasm), encoded by WP_072504971.1.
- H+ [periplasm] + Lactose [periplasm] <=> H+ [cytosol] + Lactose [cytosol]. Lactose transport via proton symport (periplasm), no gene assigned.
- ATP [cytosol] + H2O [cytosol] + L-Lysine [periplasm] => ADP [cytosol] + H+ [cytosol] + L-Lysine [cytosol] + Phosphate [cytosol]. L-lysine transport via ABC system (periplasm) (EC 3.6.3.21), encoded by (WP_072504821.1 and WP_072505393.1) or (WP_072504254.1 and WP_072506713.1 and WP_072506738.1) or (WP_072504254.1 and WP_072504818.1 and WP_072506713.1 and WP_072506738.1) or (WP_072504254.1 and WP_072506713.1 and WP_072506738.1 and WP_083570451.1).
- L-Lysine [cytosol] + H+ [periplasm] => H+ [cytosol] + L-Lysine [periplasm]. L-lysine transport out via proton antiport (cytoplasm to periplasm), encoded by WP_072503585.1 or WP_072505023.1.
- ATP [cytosol] + H2O [cytosol] + L-Threonine [periplasm] => ADP [cytosol] + H+ [cytosol] + Phosphate [cytosol] + L-Threonine [cytosol]. L-threonine transport via ABC system (periplasm), encoded by (WP_027247504.1 and WP_072503484.1 and WP_072503485.1 and WP_072505940.1 and WP_072506571.1) or (WP_072503485.1 and WP_072504619.1 and WP_072504664.1 and WP_072505940.1 and WP_072506571.1) or (WP_072504347.1 and WP_072504619.1 and WP_072504664.1 and WP_072506571.1 and WP_096740462.1).
- L-Threonine [cytosol] + H+ [periplasm] => H+ [cytosol] + L-Threonine [periplasm]. L-threonine efflux transport via proton antiport (periplasm), encoded by WP_072504688.1.

Genes: WP_072503910.1, WP_014874732.1, WP_027247283.1, WP_072506636.1, WP_072506637.1, WP_072506640.1, WP_096740444.1, WP_072503858.1, WP_072504646.1, WP_072504647.1, WP_072504648.1, WP_072506639.1, WP_072504526.1, WP_072504821.1, WP_072505393.1, WP_072504254.1, WP_072506713.1, WP_072506738.1, WP_014878929.1, WP_072503667.1, WP_072503668.1, WP_072503669.1, WP_072504818.1, WP_083570451.1, WP_072505023.1, WP_072506534.1, WP_014876603.1, WP_072506952.1, WP_072506953.1, WP_072503694.1, WP_072504241.1, WP_072504204.1, WP_072504427.1, WP_072503790.1, WP_072505797.1, WP_072505798.1, WP_072505799.1, WP_072505800.1, WP_072506877.1, WP_072505262.1, WP_072505263.1, WP_072506874.1, WP_072505475.1, WP_072503375.1, WP_072503377.1, WP_072504120.1, WP_072503374.1, WP_072504531.1, WP_014874700.1, WP_014880018.1, WP_072504618.1, WP_072504619.1, WP_072504620.1, WP_027247504.1, WP_072503484.1, WP_072503485.1, WP_072505940.1, WP_072506571.1, WP_072503483.1, WP_072503486.1, WP_072503488.1, WP_096740462.1, WP_072504664.1, WP_072504347.1, WP_072505114.1, WP_072506113.1, WP_072506394.1, WP_072504971.1, WP_072504345.1, WP_072503585.1, WP_072505489.1, WP_072506432.1, WP_072503440.1, WP_072506160.1, WP_072506155.1, WP_072506156.1, WP_072506157.1, WP_072506553.1, WP_072506159.1, WP_072506163.1, WP_072506799.1, WP_072506847.1, WP_072504688.1, WP_072505687.1, WP_072506592.1, WP_072506593.1